Anaplerotic Reactions in Sphingomonas azotifigens NBRC 15497
Subsystem of EMBL GEMs Sphingomonas azotifigens NBRC 15497, a genome-scale metabolic model of Sphingomonas azotifigens NBRC 15497. It holds 7 reactions and 9 genes.
The model file names no subsystems; reactions are grouped by the subsystem or pathway that their identifiers have in BiGG, VMH, KEGG or MetaCyc, so a group may be only a fragment of its pathway.

- Isocitrate => Glyoxylate + Succinate in the cytosol. Isocitrate lyase (EC 4.1.3.1), encoded by WP_084582826.1.
- Acetyl-CoA + Glyoxylate + H2O => CoA + H+ + L-Malate in the cytosol. Malate synthase (EC 2.3.3.9), encoded by WP_084580679.1 or WP_084582371.1.
- L-Malate + NADP+ => CO2 + NADPH + Pyruvate in the cytosol. Malic enzyme (NADP) (EC 1.1.1.40), encoded by WP_084583839.1.
- H2O + Diphosphate => H+ + 2 Phosphate in the cytosol. Inorganic diphosphatase (EC 3.6.1.1), encoded by WP_084582692.1 or WP_084584174.1 or WP_084584631.1.
- H2O + Inorganic triphosphate => H+ + Phosphate + Diphosphate in the cytosol. Inorganic triphosphatase (EC 3.6.1.25), encoded by WP_084582692.1 or WP_084584174.1.
- CO2 + H2O + Phosphoenolpyruvate => H+ + Oxaloacetate + Phosphate in the cytosol. Phosphoenolpyruvate carboxylase (EC 4.1.1.31), encoded by WP_084583634.1.
- ATP + Oxaloacetate => ADP + CO2 + Phosphoenolpyruvate in the cytosol. Phosphoenolpyruvate carboxykinase (EC 4.1.1.49), encoded by WP_084583445.1.

Genes: WP_084582826.1, WP_084580679.1, WP_084582371.1, WP_084583839.1, WP_084582692.1, WP_084584174.1, WP_084584631.1, WP_084583634.1, WP_084583445.1